MapMan bin: Photosynthesis > photophosphorylation > photosystem I > LHC-I complex > component LHCa5
Species: Oryza sativa Kitaake
Database: MapMan bin assignment (PLAZA 5.0)
Identifier: 1.1.4.1.5
Parent bin: Photosynthesis > photophosphorylation > photosystem I > LHC-I complex

Genes assigned to this bin (1):
- OsKitaake02g344600
